Glutathione metabolism in Tuber melanosporum (strain Mel28)
Subsystem of Path2Models BMID000000141477, a genome-scale metabolic model of Tuber melanosporum (strain Mel28). It holds 22 reactions and 22 genes.
The model assigns no subsystems; reactions are grouped by the KEGG pathway of their KEGG reaction, so a group may be only a fragment of its pathway. Arrows are two-way because the pipeline did not curate directions.

- H(+) + 6-O-phosphono-D-glucono-1,5-lactone + NADPH <=> NADP(+) + beta-D-glucose 6-phosphate(2-) in the intracellular. D-glucose-6-phosphate:NADP+ 1-oxidoreductase (EC 1.1.1.49), encoded by GSTUM_00008696001.
- CO(2) + D-ribulose 5-phosphate(2-) + NADPH <=> 6-phosphonatooxy-D-gluconate + NADP(+) in the intracellular. 6-phospho-D-gluconate:NADP+ 2-oxidoreductase (decarboxylating) (EC 1.1.1.-, 1.1.1.44), encoded by GSTUM_00005638001.
- CO(2) + 2-oxoglutarate + NADPH <=> NADP(+) + isocitrate(3-) in the intracellular. Isocitrate:NADP+ oxidoreductase (decarboxylating) (EC 1.1.1.42), encoded by GSTUM_00011853001 or GSTUM_00004106001 or GSTUM_00009134001.
- H(+) + glutathione disulfide(2-) + NADPH <=> NADP(+) + 2 glutathione in the intracellular. glutathione:NADP+ oxidoreductase (EC 1.6.4.2, 1.8.1.7), encoded by GSTUM_00003950001.
- hydrogen peroxide + 2 glutathione <=> glutathione disulfide(2-) + 2 H2O in the intracellular. glutathione:hydrogen-peroxide oxidoreductase (EC 1.11.1.9), encoded by GSTUM_00005402001.
- H(+) + glutathione + ADP + phosphate <=> glycine + ATP + L-gamma-glutamyl-L-cysteinate(1-) in the intracellular. gamma-L-glutamyl-L-cysteine:glycine ligase (ADP-forming) (EC 6.3.2.3), encoded by GSTUM_00006508001.
- H(+) + L-gamma-glutamyl-L-cysteinate(1-) + ADP + phosphate <=> ATP + L-cysteine zwitterion + L-glutamate in the intracellular. L-glutamate:L-cysteine gamma-ligase (ADP-forming) (EC 6.3.2.2), encoded by GSTUM_00005466001 or GSTUM_00007611001.
- H2O + L-cysteinylglycine <=> glycine + L-cysteine zwitterion in the intracellular. L-cysteinylglycine dipeptidase (EC 3.4.11.1, 3.4.11.2, 3.4.11.23, 3.4.13.-, 3.4.13.18, 3.4.13.3), encoded by GSTUM_00002887001.
- H2O + R-S-Cysteinylglycine <=> S-alkyl-L-cysteine + glycine in the intracellular. R04951 (EC 3.4.11.1, 3.4.11.2, 3.4.11.23, 3.4.13.-), encoded by GSTUM_00002887001.
- H2O + R-S-Glutathione <=> H(+) + R-S-Cysteinylglycine + L-glutamate in the intracellular. (5-Glutamyl)-peptide:amino-acid 5-glutamyltransferase (EC 2.3.2.2), encoded by GSTUM_00003663001 or GSTUM_00004188001.
- H2O + glutathione <=> L-cysteinylglycine + L-glutamate in the intracellular. glutathione gamma-glutamylaminopeptidase (EC 2.3.2.2, 3.4.11.4, 3.4.19.13), encoded by GSTUM_00003663001 or GSTUM_00004188001.
- H(+) + an L-amino acid + glutathione <=> 5-L-glutamyl amino acid + L-cysteinylglycine in the intracellular. glutathione:L-amino-acid 5-glutamyltransferase (EC 2.3.2.2), encoded by GSTUM_00003663001 or GSTUM_00004188001.
- 2 H2O + ATP + 5-oxo-L-prolinate <=> H(+) + ADP + L-glutamate + phosphate in the intracellular. 5-oxo-L-proline amidohydrolase (ATP-hydrolysing) (EC 3.5.2.9), encoded by GSTUM_00005537001.
- hexyl group + R-S-Glutathione <=> glutathione + RX in the intracellular. RX:glutathione R-transferase (EC 2.5.1.18), encoded by GSTUM_00006625001 or GSTUM_00006718001 or GSTUM_00010331001 or GSTUM_00011904001.
- H(+) + trypanothione disulfide(1+) + NADPH <=> trypanothione(1+) + NADP(+) in the intracellular. trypanathione:NADP+ oxidoreductase (EC 1.8.1.12), encoded by GSTUM_00008611001 or GSTUM_00008921001.
- H2O + 2'-deoxyribonucleoside diphosphate + trypanothione disulfide(1+) <=> trypanothione(1+) + ribonucleoside diphosphate in the intracellular. 2'-deoxyribonucleoside-diphosphate:trypanothione-disulfide 2'-oxidoreductase (EC 1.17.4.1), encoded by GSTUM_00008611001 or GSTUM_00008921001.
- H2O + trypanothione disulfide(1+) + a primary alcohol <=> trypanothione(1+) + alkyl hydroperoxide in the intracellular. trypanothione:hydroperoxide oxidoreductase (EC 1.11.1.15), encoded by GSTUM_00008611001 or GSTUM_00008921001.
- H2O + 2'-deoxyribonucleoside diphosphate + Tryparedoxin disulfide <=> ribonucleoside diphosphate + Tryparedoxin in the intracellular. 2'-deoxyribonucleoside-diphosphate:tryparedoxin-disulfide 2'-oxidoreductase (EC 1.17.4.1), encoded by GSTUM_00008611001 or GSTUM_00008921001.
- H(+) + L-ornithinium(1+) <=> putrescine + CO(2) in the intracellular. L-ornithine carboxy-lyase (putrescine-forming) (EC 4.1.1.17), encoded by GSTUM_00011982001.
- H(+) + spermidine(3+) + 5'-S-methyl-5'-thioadenosine <=> putrescine + S-adenosylmethioninaminium in the intracellular. S-adenosylmethioninamine:putrescine 3-aminopropyltransferase (EC 2.5.1.16), encoded by GSTUM_00008875001.
- H(+) + 5'-S-methyl-5'-thioadenosine + spermine(4+) <=> spermidine(3+) + S-adenosylmethioninaminium in the intracellular. S-adenosylmethioninamine:spermidine 3-aminopropyltransferase (EC 2.5.1.16, 2.5.1.22), encoded by GSTUM_00008875001.
- H(+) + 5'-S-methyl-5'-thioadenosine + aminopropylcadaverine <=> S-adenosylmethioninaminium + cadaverine in the intracellular. S-adenosylmethioninamine:cadaverine 3-aminopropyltransferase (EC 2.5.1.16), encoded by GSTUM_00008875001.